GGCX: predicted functional interactions
Reactome functional interaction network. Organism: Homo sapiens.

GGCX has a predicted functional interaction (classifier score) with VKORC1 (0.90).